MapMan bin: Protein modification > phosphorylation > CMGC protein kinase superfamily > protein kinase (RCK)
Species: Chenopodium quinoa
Database: MapMan bin assignment (MapMan store resource 546)
Identifier: 18.4.3.7
Parent bin: Protein modification > phosphorylation > CMGC protein kinase superfamily

Genes assigned to this bin (3):
- aur62015735-ra
- aur62016526-ra
- aur62001150-ra
